Tricarboxylic acid cycle in Methanobacterium lacus

Class: Carbohydrate metabolism. Proteins placed by automatic annotation (unreviewed entries).

Sub-pathway: succinate from succinyl-CoA (ligase route)
Step 1 of 1: succinate--CoA ligase (ADP-forming) (EC 6.2.1.5); succinate--CoA ligase (GDP-forming) (EC 6.2.1.4). Genes: sucC (Metbo_2405, F0T6I4), sucD (Metbo_0628, F0TAC7)
  succinate + ATP + CoA = succinyl-CoA + ADP + phosphate [RHEA:17661]
  GTP + succinate + CoA = succinyl-CoA + GDP + phosphate [RHEA:22120]
